Pyridoxal 5'-phosphate biosynthesis in Desulfotomaculum copahuensis

Class: Cofactor biosynthesis. Proteins placed by automatic annotation (unreviewed entries).

Member: pyridoxal 5'-phosphate synthase (glutamine hydrolyzing) (EC 4.3.3.6). Genes: pdxS (A6M21_03965, A0A1B7LIF0)
  aldehydo-D-ribose 5-phosphate + D-glyceraldehyde 3-phosphate + L-glutamine = pyridoxal 5'-phosphate + L-glutamate + phosphate + 3 H2O + H(+) [RHEA:31507]
Member: pyridoxal 5'-phosphate synthase (glutamine hydrolyzing) (EC 4.3.3.6); glutaminase (EC 3.5.1.2). Genes: pdxT (A6M21_03970, A0A1B7LI60)
  aldehydo-D-ribose 5-phosphate + D-glyceraldehyde 3-phosphate + L-glutamine = pyridoxal 5'-phosphate + L-glutamate + phosphate + 3 H2O + H(+) [RHEA:31507]
  L-glutamine + H2O = L-glutamate + NH4(+) [RHEA:15889]
